Cobalamin transport and metabolism - Sulfitobacter rhodophyticola
KEGG pathway srhd04980
Organism: Sulfitobacter rhodophyticola (Prokaryotes > Bacteria > Alphaproteobacteria > Sulfitobacter)
Genes are placed on KEGG's reference pathway by orthology. The organism may not use every step.
Only part of this genome's gene assignments is listed here.
Class: Organismal Systems > Digestive system

[Interactions and regulation (reference wiring, genes placed by orthology)]
Cobamide coenzyme activates scpA.

[Genes]
scpA (AB4X18_07565): methylmalonyl-CoA mutase [K01847; EC 5.4.99.2]
